Polyketide sugar unit biosynthesis - Rhodanobacter glycinis
KEGG pathway rgl00523
Organism: Rhodanobacter glycinis (Prokaryotes > Bacteria > other Gammaproteobacteria > Rhodanobacter)
Derived from the reference map by orthology, which does not show that the pathway is active here.
Only part of this genome's gene assignments is listed here.
Class: Metabolism > Metabolism of terpenoids and polyketides

dTDP-L-Rha biosynthesis, Glc-1P => dTDP-L-Rha (module M00793, complete in this genome):
(1) D-Glucose 1-phosphate => dTDP-glucose. dTTP + D-Glucose 1-phosphate <=> Diphosphate + dTDP-glucose (R02328, EC 2.7.7.24). Catalysed by glucose-1-phosphate thymidylyltransferase: rfbA (CS053_03505), rfbA (CS053_14850).
(2) dTDP-glucose => dTDP-4-oxo-6-deoxy-D-glucose. dTDP-glucose <=> dTDP-4-oxo-6-deoxy-D-glucose + H2O (R06513, EC 4.2.1.46). Catalysed by dTDP-glucose 4,6-dehydratase: rfbB (CS053_03510), rfbB (CS053_14855).
(3) dTDP-4-oxo-6-deoxy-D-glucose <=> dTDP-4-dehydro-beta-L-rhamnose (R06514, EC 5.1.3.13). Catalysed by dTDP-4-dehydrorhamnose 3,5-epimerase: rfbC (CS053_03500), rfbC (CS053_14845).
(4) dTDP-4-dehydro-beta-L-rhamnose => dTDP-L-rhamnose. dTDP-L-rhamnose + NADP+ <=> dTDP-4-dehydro-beta-L-rhamnose + NADPH + H+ (R02777, EC 1.1.1.133). Catalysed by dTDP-4-dehydrorhamnose reductase: rfbD (CS053_03495).

Modules complete in this genome:
* dTDP-L-Rha biosynthesis, Glc-1P => dTDP-L-Rha (M00793)
